FoF1-type ATP synthase in Methylocaldum marinum S8

Genome GCF_003584645.1 (Gammaproteobacteria); 10 of 12 orthologous groups present.

- AtpA, FoF1-type ATP synthase, alpha subunit (COG0056; EC 7.1.2.2): sS8_RS03515 (WP_119628441.1, 515 aa), sS8_RS07655 (WP_119629132.1, 498 aa), sS8_RS17555 (WP_119630884.1, 513 aa)
- AtpD, FoF1-type ATP synthase, beta subunit (COG0055; EC 7.1.2.2): sS8_RS03480 (WP_119628436.1, 475 aa), sS8_RS05535 (WP_119632628.1, 454 aa), sS8_RS17545 (WP_119630880.1, 460 aa)
- AtpG, FoF1-type ATP synthase, gamma subunit (COG0224; EC 7.1.2.2): sS8_RS03520 (WP_119628442.1, 295 aa), sS8_RS07650 (WP_170160989.1, 279 aa), sS8_RS17550 (WP_119630882.1, 287 aa)
- AtpH, FoF1-type ATP synthase, delta subunit (COG0712; EC 7.1.2.2): sS8_RS07660 (WP_119629133.1, 248 aa), sS8_RS17560 (WP_119630886.1, 178 aa)
- AtpC, FoF1-type ATP synthase, epsilon subunit (COG0355; EC 7.1.2.2): sS8_RS03485 (WP_232020502.1, 138 aa), sS8_RS07680 (WP_119629137.1, 132 aa), sS8_RS17540 (WP_119630878.1, 140 aa)
- AtpB, FoF1-type ATP synthase, membrane subunit a (COG0356; EC 7.1.2.2): sS8_RS03500 (WP_119628438.1, 222 aa), sS8_RS07670 (WP_119629135.1, 224 aa), sS8_RS17575 (WP_119630892.1, 259 aa)
- AtpF, FoF1-type ATP synthase, membrane subunit b or b' (COG0711; EC 7.1.2.2): sS8_RS03510 (WP_119628440.1, 255 aa), sS8_RS07660 (WP_119629133.1, 248 aa), sS8_RS17565 (WP_119630888.1, 159 aa)
- AtpE, FoF1-type ATP synthase, membrane subunit c/Archaeal/vacuolar-type H+-ATPase, subunit K (COG0636; EC 7.1.2.2): sS8_RS03505 (WP_119628439.1, 91 aa), sS8_RS07665 (WP_119629134.1, 88 aa), sS8_RS17570 (WP_197716795.1, 85 aa)
- AtpI, FoF1-type ATP synthase accessory protein AtpI (COG3312; EC 7.1.2.2): sS8_RS17580 (WP_119630894.1, 125 aa)
- AtpR, Na+-translocating membrane ATPase (N-ATPase) assembly subunit AtpR (COG5757; EC 7.1.2.2): sS8_RS03495 (WP_119628437.1, 111 aa)
Not found in this genome: AtpZ (COG5336), Atp1 (COG5756)
